A KEGG organism pathway
Organism: Polynucleobacter ibericus (Prokaryotes > Bacteria > Betaproteobacteria > Polynucleobacter)
Genes are placed on KEGG's reference pathway by orthology. The organism may not use every step.

[Reaction sequence 1]
1. D-Fructose 6-phosphate + D-Glyceraldehyde 3-phosphate <=> D-Erythrose 4-phosphate + D-Xylulose 5-phosphate (R01067, EC 2.2.1.1). Catalysed by transketolase: tkt (AOC20_01210).
2. D-Erythrose 4-phosphate + D-Fructose 6-phosphate <=> Sedoheptulose 7-phosphate + D-Glyceraldehyde 3-phosphate. Sedoheptulose 7-phosphate + D-Glyceraldehyde 3-phosphate <=> D-Erythrose 4-phosphate + D-Fructose 6-phosphate (R08575, EC 2.2.1.2). Catalysed by transaldolase: tal (AOC20_03465).
3. Sedoheptulose 7-phosphate + D-Glyceraldehyde 3-phosphate <=> D-Ribose 5-phosphate + D-Xylulose 5-phosphate (R01641, EC 2.2.1.1). Catalysed by transketolase: tkt.
4. D-Xylulose 5-phosphate <=> D-Ribulose 5-phosphate. D-Ribulose 5-phosphate <=> D-Xylulose 5-phosphate (R01529, EC 5.1.3.1). Catalysed by ribulose-phosphate 3-epimerase: rpe (AOC20_00820).
5. D-Ribulose 5-phosphate <=> D-Ribose 5-phosphate. D-Ribose 5-phosphate <=> D-Ribulose 5-phosphate (R01056, EC 5.3.1.6). Catalysed by ribose 5-phosphate isomerase A: rpiA (AOC20_03470).

[Reaction sequence 2 (genes listed for only part of it)]
1. beta-D-Glucose 6-phosphate => D-Glucono-1,5-lactone 6-phosphate. Reaction R02736 or R10907. No gene is listed for this step.
2. D-Glucono-1,5-lactone 6-phosphate => 6-Phospho-D-gluconate. Reaction R02035. No gene is listed for this step.
3. 6-Phospho-D-gluconate => D-Ribulose 5-phosphate. Reaction R01528 or R10221. No gene is listed for this step.
4. D-Ribulose 5-phosphate <=> D-Xylulose 5-phosphate. Reaction R01529 (rpe), as in step 4 of reaction sequence 1.
5. From the product of step 3: D-Ribulose 5-phosphate <=> D-Ribose 5-phosphate. Reaction R01056 (rpiA), as in step 5 of reaction sequence 1.
6. D-Ribose 5-phosphate + D-Xylulose 5-phosphate <=> Sedoheptulose 7-phosphate + D-Glyceraldehyde 3-phosphate. Reaction R01641 (tkt), as in step 3 of reaction sequence 1.
7. Sedoheptulose 7-phosphate + D-Glyceraldehyde 3-phosphate <=> D-Erythrose 4-phosphate + D-Fructose 6-phosphate. Reaction R08575 (tal), as in step 2 of reaction sequence 1.
8. D-Erythrose 4-phosphate + D-Xylulose 5-phosphate <=> D-Fructose 6-phosphate + D-Glyceraldehyde 3-phosphate. Reaction R01067 (tkt), as in step 1 of reaction sequence 1.
9. D-Fructose 6-phosphate <=> alpha-D-Glucose 6-phosphate. alpha-D-Glucose 6-phosphate <=> D-Fructose 6-phosphate (R13199, EC 5.3.1.9). Catalysed by glucose-6-phosphate isomerase: pgi (AOC20_05365).
10. alpha-D-Glucose 6-phosphate <=> beta-D-Glucose 6-phosphate (R02739, EC 5.3.1.9). Catalysed by glucose-6-phosphate isomerase: pgi.

[Further reactions]
  D-Fructose 1,6-bisphosphate <=> D-Glyceraldehyde 3-phosphate. D-Fructose 1,6-bisphosphate <=> Glycerone phosphate + D-Glyceraldehyde 3-phosphate (R01068, EC 4.1.2.13). Catalysed by fructose-bisphosphate aldolase, class II: AOC20_08405.
  D-Ribose 5-phosphate <=> 5-Phospho-alpha-D-ribose 1-diphosphate. ATP + D-Ribose 5-phosphate <=> AMP + 5-Phospho-alpha-D-ribose 1-diphosphate (R01049, EC 2.7.6.1). Catalysed by ribose-phosphate pyrophosphokinase: AOC20_08895.
  D-Fructose 1,6-bisphosphate => D-Fructose 6-phosphate. D-Fructose 1,6-bisphosphate + H2O <=> D-Fructose 6-phosphate + Orthophosphate (R00762, EC 3.1.3.11). Catalysed by fructose-1,6-bisphosphatase I: AOC20_06495.
  alpha-D-Glucose 6-phosphate <=> beta-D-Fructose 6-phosphate (R02740, EC 5.3.1.9). Catalysed by glucose-6-phosphate isomerase: pgi.
  D-Gluconic acid <=> 2-Keto-D-gluconic acid. D-Gluconic acid + NADP+ <=> 2-Keto-D-gluconic acid + NADPH + H+ (R01739, EC 1.1.1.215). Catalysed by glyoxylate/hydroxypyruvate/2-ketogluconate reductase: AOC20_02070.
  D-Glycerate => 2-Phospho-D-glycerate. D-Glycerate + ATP <=> 2-Phospho-D-glycerate + ADP (R08572, EC 2.7.1.165). Catalysed by glycerate 2-kinase: AOC20_08735.
  alpha-D-Ribose 1-phosphate <=> D-Ribose 5-phosphate (R01057, EC 5.4.2.2). Catalysed by phosphomannomutase / phosphoglucomutase: AOC20_05380.

This pathway is Pentose phosphate pathway - Polynucleobacter ibericus.
KEGG pathway piu00030
Class: Metabolism > Carbohydrate metabolism

[Modules complete in this genome]
  PRPP biosynthesis, ribose-5P => PRPP (M00005)
  Pentose phosphate pathway, non-oxidative phase, fructose-6P => ribose-5P (M00007)
